One subsystem of Gut microbiome atlas model msp_0034, a genome-scale metabolic model of [Faecalibacterium] sp. CAG:74 (metagenomic species pangenome msp_0034): 5 reactions.
The model file names no subsystems; reactions are grouped by the subsystem or pathway that their identifiers have in BiGG, VMH, KEGG or MetaCyc, so a group may be only a fragment of its pathway.

reaction | equation | compartment | EC | gene rule | PMID
Chloroacetaldehyde:NAD+ oxidoreductase | H2O + NAD + 2-Chloroethanal → NADH + 2 H+ + Chloroacetic acid | cytosol | 1.2.1.3 | - | -
trans-3-Chloro-2-propene-1-ol:NAD+ oxidoreductase | NAD + trans-3-Chloro-2-propene-1-ol ⇌ NADH + H+ + 3-Chloroallyl aldehyde | cytosol | 1.1.1.1 | - | -
rxn03552 | H2O + 3-Chloroallyl aldehyde → 3 H+ + trans-3-Chloroacrylic acid | cytosol | 1.2.1.3 | - | -
cis-3-Chloro-2-propene-1-ol:NAD+ oxidoreductase | NAD + cis-3-Chloro-2-propene-1-ol ⇌ NADH + H+ + cis-3-Chloroallyl aldehyde | cytosol | 1.1.1.1 | - | -
rxn06890 | H2O + cis-3-Chloroallyl aldehyde → 3 H+ + cis-3-Chloroacrylic acid | cytosol | 1.2.1.3 | - | -

Subsystem: Chloroalkane and chloroalkene degradation